One subsystem of 1841481 (GEMsforTrophicLevels), a genome-scale metabolic model of Seriola lalandi dorsalis: 96 reactions and 108 genes.

1. HMR_5407, EC 4.2.1.1
   CO2 + H2O <-> carbonate  (extracellular)
   Genes: nae1 or ca7 or ca6 or ca4b or ca5a or ca14 or ca4c or ca8 or ca4a or LOC111673646 or cahz or ca12
   Evidence: PMID 10938543, 11493685, 12713833, 12747791, 14640555, 17259996, 17504134, 17826101, 7011879, 7672338

2. HMR 5409
   carbonate -> H+ + HCO3-  (extracellular)

3. HMR_3955, EC 4.2.1.1
   CO2 + H2O -> H+ + HCO3-  (cytosol)
   Genes: nae1 or ca7 or ca6 or ca4b or ca5a or ca14 or ca4c or ca8 or ca4a or LOC111673646 or cahz or ca12

4. HMR_8749
   H+ + HCO3- <-> carbonate  (cytosol)

5. HMR_5406, EC 4.2.1.1
   CO2 + H2O <-> carbonate  (cytosol)
   Genes: nae1 or ca7 or ca6 or ca4b or ca5a or ca14 or ca4c or ca8 or ca4a or LOC111673646 or cahz or ca12
   Evidence: PMID 10938543, 11493685, 12713833, 12747791, 14640555, 17259996, 17504134, 17826101, 7011879, 7672338

6. HMR_3984, EC 1.11.1.6
   2 H2O2 -> 2 H2O + O2  (peroxisome)
   Genes: cat or LOC111644332 or abtb2b
   Evidence: PMID 12054464, 1657986

7. HMR_4201, EC 1.11.1.6, 1.11.1.7
   H2O2 + methanol -> formaldehyde + 2 H2O  (cytosol)
   Genes: cat or pxdn or mpx or ENSSLDG00000016838 or ENSSLDG00000016877 or epx
   Evidence: PMID 12054464

8. HMR_4202, EC 1.1.1.244
   methanol + NAD+ -> formaldehyde + H+ + NADH  (cytosol)
   Genes: adhfe1 or ENSSLDG00000005847 or LOC111670222 or LOC111670219 or ENSSLDG00000009420 or LOC111658047 or LOC111648304

9. HMR_5127
   NH4+ <-> H+ + NH3  (cytosol)

10. HMR_5128
   NH4+ <-> H+ + NH3  (extracellular)

11. HMR_5363, EC 3.6.1.25
   H2O + triphosphate -> H+ + Pi + PPi  (cytosol)
   Evidence: PMID 11278456

12. HMR_7794
   H2O + PPi -> H+ + 2 Pi  (nucleus)
   Genes: prune1 or LOC111651904 or ppa2 or LOC111651714 or ppa1a or lhpp or ppa1b

13. HMR_8617
   H2O + triphosphate -> H+ + Pi + PPi  (mitochondria)

14. HMR_8750
   H+ + HCO3- <-> carbonate  (mitochondria)

15. HMR_8751, EC 4.2.1.1
   CO2 + H2O <-> carbonate  (mitochondria)
   Genes: ca5a or LOC111673646

16. HMR_8752, EC 1.11.1.7, 1.11.1.8, 1.11.2.2
   H2O2 + methanol -> formaldehyde + 2 H2O  (lysosome)
   Genes: tpo or mpx or ENSSLDG00000016838 or ENSSLDG00000016877 or epx

17. HMR_7741, EC 1.18.1.2
   H+ + NADP+ + 2 reduced ferredoxin <-> NADPH + 2 oxidized ferredoxin  (mitochondria)
   Genes: fdxr

18. Steroyl Coenzyme A, Hydrogen-Donor:Oxygen Oxidoreductase Polyunsaturated Fatty Acid Biosynthesis, EC 1.14.19.1
   2 ferrocytochrome B5 + 2 H+ + O2 + palmitoyl-CoA -> 2 ferricytochrome B5 + 2 H2O + palmitoleoyl-CoA  (cytosol)
   Genes: ENSSLDG00000002508 or LOC111647940 or LOC111673048 or scd or ENSSLDG00000025564
   Evidence: PMID 15907797, 17530838, 18286258

19. Steroyl Coenzyme A, Hydrogen-Donor:Oxygen Oxidoreductase Polyunsaturated Fatty Acid Biosynthesis, EC 1.14.19.1
   2 ferrocytochrome B5 + 2 H+ + O2 + stearoyl-CoA -> 2 ferricytochrome B5 + 2 H2O + oleoyl-CoA  (cytosol)
   Genes: ENSSLDG00000002508 or LOC111647940 or LOC111673048 or scd or ENSSLDG00000025564
   Evidence: PMID 15907797, 17530838, 18286258

20. 2-Amino-4-Hydroxy-6- (Erythro-1, 2, 3-Trihydroxypropyl) Dihydropteridine Triphosphate Phosphohydrolase (Alkaline Optimum), EC 3.1.3.1
   3 H2O + 6-[(1S,2R)-1,2-dihydroxy-3-triphosphooxypropyl]-7,8-dihydropterin <-> dihydroneopterin + 2 H+ + 3 Pi  (extracellular)
   Genes: alpl
   Evidence: PMID 1730777

21. 3, 4-Dihydroxymandelaldehyde:NAD+ Oxidoreductase Tyrosine Metabolism, EC 1.2.1.5
   H2O + NAD+ + 3,4-dihydroxymandelaldehyde <-> 2 H+ + NADH + 3,4-dihydroxymandelate  (mitochondria)
   Genes: ENSSLDG00000007344 or LOC111665465 or aldh3b1 or aldh3a2b or aldh9a1b or aldh1a3 or aldh3b4
   Evidence: PMID 10424772, 11958479, 3466164

22. 3, 4-Dihydroxymandelaldehyde:NADP+ Oxidoreductase Tyrosine Metabolism, EC 1.2.1.5
   H2O + NADP+ + 3,4-dihydroxymandelaldehyde -> 2 H+ + NADPH + 3,4-dihydroxymandelate  (mitochondria)
   Genes: ENSSLDG00000007344 or LOC111665465 or aldh3b1 or aldh3a2b or aldh9a1b or aldh1a3 or aldh3b4
   Evidence: PMID 11790142, 12604221

23. 3-Methoxy-4-Hydroxyphenylacetaldehyde:NAD+ Oxidoreductase Tyrosine Metabolism, EC 1.2.1.5
   H2O + NAD+ + 3-methoxy-4-hydroxyphenylacetaldehyde <-> 2 H+ + NADH + homovanillate  (mitochondria)
   Genes: ENSSLDG00000007344 or LOC111665465 or aldh3b1 or aldh3a2b or aldh9a1b or aldh1a3 or aldh3b4
   Evidence: PMID 17379813, 18621017

24. 3-Methoxy-4-Hydroxyphenylacetaldehyde:NADP+ Oxidoreductase Tyrosine Metabolism, EC 1.2.1.5
   H2O + NADP+ + 3-methoxy-4-hydroxyphenylacetaldehyde -> 2 H+ + NADPH + homovanillate  (mitochondria)
   Genes: ENSSLDG00000007344 or LOC111665465 or aldh3b1 or aldh3a2b or aldh9a1b or aldh1a3 or aldh3b4
   Evidence: PMID 1898068

25. 3-Methoxy-4-Hydroxyphenylglycolaldehyde:NAD+ Oxidoreductase Tyrosine Metabolism, EC 1.2.1.5
   H2O + NAD+ + 3-methoxy-4-hydroxyphenylglycolaldehyde <-> 2 H+ + NADH + vanillylmandelate  (mitochondria)
   Genes: ENSSLDG00000007344 or LOC111665465 or aldh3b1 or aldh3a2b or aldh9a1b or aldh1a3 or aldh3b4
   Evidence: PMID 17379813, 18621017

26. 3-Methoxy-4-Hydroxyphenylglycolaldehyde:NADP+ Oxidoreductase Tyrosine Metabolism, EC 1.2.1.5
   H2O + NADP+ + 3-methoxy-4-hydroxyphenylglycolaldehyde -> 2 H+ + NADPH + vanillylmandelate  (mitochondria)
   Genes: ENSSLDG00000007344 or LOC111665465 or aldh3b1 or aldh3a2b or aldh9a1b or aldh1a3 or aldh3b4
   Evidence: PMID 17379813, 18621017

27. Uroporphyrinogen I Carboxy-Lyase, EC 4.1.1.37
   4 H+ + uroporphyrinogen I <-> 4 CO2 + coproporphyrinogen I  (extracellular)
   Genes: urod
   Evidence: PMID 17360334

28. Sterol O-Acyltransferase, EC 2.3.1.26
   cholesterol + (2E)-hexadecenoyl-CoA -> cholesterol-ester-palmn + CoA  (endoplasmic reticulum)
   Genes: soat1 or soat2
   Evidence: PMID 2760547, 7822296, 9242919

29. Glycerol-3-Phosphate 1-O-Acyltransferase, EC 2.3.1.15
   sn-glycerol-3-phosphate + (2E)-hexadecenoyl-CoA -> 1-acylglycerol-3P-palmn + CoA  (cytosol)
   Genes: agpat9l or LOC111649139
   Evidence: PMID 12573444, 17170135, 17389595

30. D-Galactosyl-N-Acetyl-D-Galactosaminyl- (N-Acetylneuraminyl)-D- Galactosyl-D-Glucosylceramide Galactohydrolase, EC 3.2.1.23
   H2O + GM1 -> galactose + GM2  (extracellular)
   Genes: glb1
   Evidence: PMID 12133002, 4475632, 5810070

31. Acyl-CoA Oxidase, EC 1.3.3.6
   butyryl-CoA + ubiquinone -> crotonyl-CoA + ubiquinol  (mitochondria)
   Genes: acox1 or acox3
   Evidence: PMID 17603022, 1774065, 3597357, 6240978, 7876265

32. Long-Chain-Acyl Coenzyme A Dehydrogenase, EC 2.3.1.86
   gamma-linolenoyl-CoA + 4 H+ + 2 malonyl-CoA + 2 NADPH + 2 O2 -> 4 CO2 + 2 CoA + dihomo-gamma-linolenoyl-CoA + 2 H2O + 2 NADP+  (endoplasmic reticulum)

33. Dihydrolipoyl Dehydrogenase, EC 1.8.1.4
   H+ + H2O2 + thiocyanate <-> H2O + hypothiocyanite  (extracellular)
   Genes: epx
   Evidence: PMID 11013238, 9665099

34. Dihydrolipoyl Dehydrogenase, EC 1.8.1.4
   H+ + H2O2 + thiocyanate <-> H2O + hypothiocyanite  (lysosome)
   Genes: epx
   Evidence: PMID 11013238, 9665099

35. Dihydrolipoyl Dehydrogenase, EC 1.8.1.4
   H+ + H2O2 + thiocyanate <-> H2O + hypothiocyanite  (mitochondria)
   Genes: dld or bckdha or bckdhb
   Evidence: PMID 11013238, 9665099

36. Dihydrolipoyl Dehydrogenase, EC 1.8.1.4
   H+ + H2O2 + thiocyanate <-> H2O + hypothiocyanite  (nucleus)
   Genes: epx
   Evidence: PMID 11013238, 9665099

37. RE0936
   H2O + beta-casomorphin <-> isoleucine + beta-casomorphin (1-6)  (extracellular)
   Genes: ace2
   Evidence: PMID 10969042, 11815627

38. RE0937, EC 3.1.6.2
   H2O + neocasomorphin <-> isoleucine + neocasomorphin (1-5)  (extracellular)
   Genes: ace2
   Evidence: PMID 10969042, 11815627

39. RE0938
   H2O + apelin-13 <-> phenylalanine + apelin-(1-12)  (extracellular)
   Genes: ace2
   Evidence: PMID 10969042, 11384769, 11815627

40. Chymase, EC 3.4.21.39
   2 H2O + kinetensin <-> leucine + phenylalanine + kinetensin 1-7  (extracellular)
   Genes: LOC111657488 or LOC111657489 or LOC111657487
   Evidence: PMID 1800960

41. Carboxypeptidase A, EC 3.4.17.1
   H2O + kinetensin <-> leucine + kinetensin 1-8  (extracellular)
   Genes: cpa6 or LOC111647748 or LOC111655568
   Evidence: PMID 1800960

42. Carboxypeptidase A, EC 3.4.17.1
   H2O + neuromedin N <-> leucine + neuromedin N(1-4)  (extracellular)
   Genes: cpa6 or LOC111647748 or LOC111655568
   Evidence: PMID 1309362

43. Peroxidase, EC 1.11.1.7
   3 H2O2 + 2 Cyanosulfurous Acid Anion -> 6 H+ + 2 H2O + 2 sulfite + 2 Cyanate  (cytosol)
   Genes: tpo
   Evidence: PMID 11013238

44. Peroxidase, EC 1.11.1.7
   3 H2O2 + 2 Cyanosulfurous Acid Anion -> 6 H+ + 2 H2O + 2 sulfite + 2 Cyanate  (extracellular)
   Genes: epx
   Evidence: PMID 11013238

45. Peroxidase, EC 1.11.1.7
   3 H2O2 + 2 Cyanosulfurous Acid Anion -> 6 H+ + 2 H2O + 2 sulfite + 2 Cyanate  (lysosome)
   Genes: epx
   Evidence: PMID 11013238

46. Peroxidase, EC 1.11.1.7
   3 H2O2 + 2 Cyanosulfurous Acid Anion -> 6 H+ + 2 H2O + 2 sulfite + 2 Cyanate  (nucleus)
   Genes: epx
   Evidence: PMID 11013238

47. Neurolysin, EC 3.4.24.16
   H2O + neurotensin <-> neurotensin 1-10 + neurotensin 11-13  (mitochondria)
   Genes: nln
   Evidence: PMID 11284698, 8869556, 9257187

48. Thimet Oligopeptidase, EC 3.4.24.15
   2 H2O + Dynorphin B <-> dynorphin A-(1-5) + Dynorphin B (10-13) + Dynorphin B (6-9)  (cytosol)
   Evidence: PMID 11284698, 8373360

49. 2',3'-Cyclic-Nucleotide 3'-Phosphodiesterase, EC 3.1.4.37
   H2O + 2,3-cyclic-UMP <-> H+ + 3-UMP  (extracellular)
   Genes: cnp
   Evidence: PMID 12225906

50. Steroid 21-Monooxygenase, EC 1.14.99.10
   H+ + NADH + O2 + allopregnanolone -> H2O + NAD+ + 21-hydroxyallopregnanolone  (endoplasmic reticulum)
   Genes: cyp21a2
   Evidence: PMID 12376740

51. RE2221
   H+ + NADH + O2 + 8-Dehydrocholesterol -> H2O + NAD+ + 27Alpha-Hydroxy-8-Dehydrocholesterol  (cytosol)
   Evidence: PMID 11254748, 12581873

52. RE2221
   H+ + NADH + O2 + 8-Dehydrocholesterol -> H2O + NAD+ + 27Alpha-Hydroxy-8-Dehydrocholesterol  (mitochondria)
   Genes: LOC111667407
   Evidence: PMID 11254748, 12581873

53. Tripeptidyl-Peptidase I, EC 3.4.14.9
   H2O + neuromedin B <-> neuromedin B(1-3) + neuromedin B(4-10)  (lysosome)
   Genes: tpp1
   Evidence: PMID 12038963

54. Glucuronosyltransferase, EC 2.4.1.17
   UDP-glucuronate + 3-carboxy-alpha-chromanol -> UDP + alpha-CEHC-glucuronide  (endoplasmic reticulum)
   Genes: ENSSLDG00000001681 or ENSSLDG00000001689 or LOC111659137 or LOC111659156 or LOC111666533 or ENSSLDG00000004309 or ENSSLDG00000007780 or LOC111663095 or ugt5g1 or ENSSLDG00000021500 or LOC111668760 or ENSSLDG00000023172 or ENSSLDG00000023178 or LOC111645698
   Evidence: PMID 10191290

55. Glucuronosyltransferase, EC 2.4.1.17
   UDP-glucuronate + gamma-carboxyethyl-hydroxychroman -> UDP + gamma-CEHC-glucuronide  (endoplasmic reticulum)
   Genes: ENSSLDG00000001681 or ENSSLDG00000001689 or LOC111659137 or LOC111659156 or LOC111666533 or ENSSLDG00000004309 or ENSSLDG00000007780 or LOC111663095 or ugt5g1 or ENSSLDG00000021500 or LOC111668760 or ENSSLDG00000023172 or ENSSLDG00000023178 or LOC111645698
   Evidence: PMID 10191290

56. RE2444, EC 2.5.1.18
   H2O + 5-Ht-Moduline <-> L-Leucyl-L-Serine + L-Alanyl-L-Leucine  (cytosol)
   Evidence: PMID 10440096

57. Peptidyl-Dipeptidase A, EC 3.4.15.1
   H2O + N-acetyl-seryl-aspartyl-lysyl-proline <-> N-acetyl-seryl-aspartate + lysyl-proline  (extracellular)
   Genes: ace2
   Evidence: PMID 11244003

58. Quinine 3-Monooxygenase, EC 1.14.13.67
   H+ + NADPH + O2 + Diazepam -> formaldehyde + H2O + NADP+ + Nordazepam  (cytosol)
   Evidence: PMID 9586962

59. Quinine 3-Monooxygenase, EC 1.14.13.67
   H+ + NADPH + O2 + Diazepam -> H2O + NADP+ + formaldehyde + Nordazepam  (endoplasmic reticulum)
   Genes: ENSSLDG00000000503 or LOC111663301 or LOC111663275 or LOC111645298
   Evidence: PMID 9586962

60. Peroxidase, EC 1.11.1.7
   chloride + H+ + H2O2 <-> H2O + hypochlorite  (extracellular)
   Genes: epx
   Evidence: PMID 10753880

61. Peroxidase, EC 1.11.1.7
   H+ + nitrite + hypochlorite <-> H2O + nitryl-chloride  (extracellular)
   Genes: epx
   Evidence: PMID 9450756

62. Peroxidase, EC 1.11.1.7
   H+ + H2O2 + chloride <-> H2O + hypochlorite  (lysosome)
   Genes: epx
   Evidence: PMID 10753880

63. Peroxidase, EC 1.11.1.7
   H+ + hypochlorite + nitrite <-> H2O + nitryl-chloride  (lysosome)
   Genes: epx
   Evidence: PMID 9450756

64. Peroxidase, EC 1.11.1.7
   H+ + H2O2 + chloride <-> H2O + hypochlorite  (nucleus)
   Genes: epx
   Evidence: PMID 10753880

65. Peroxidase, EC 1.11.1.7
   H+ + hypochlorite + nitrite <-> H2O + nitryl-chloride  (nucleus)
   Genes: epx
   Evidence: PMID 9450756

66. Beta-Glucuronidase, EC 3.2.1.31
   H2O + gamma-CEHC-glucuronide <-> H+ + glucuronate + gamma-carboxyethyl-hydroxychroman  (extracellular)
   Genes: kl
   Evidence: PMID 10191290

67. Beta-Glucuronidase, EC 3.2.1.31
   H2O + alpha-CEHC-glucuronide <-> H+ + glucuronate + 3-carboxy-alpha-chromanol  (extracellular)
   Genes: kl
   Evidence: PMID 10191290, 10690708, 11087858, 11818531

68. Beta-Glucuronidase, EC 3.2.1.31
   H2O + gamma-CEHC-glucuronide <-> glucuronate + H+ + gamma-carboxyethyl-hydroxychroman  (lysosome)
   Genes: LOC111658081 or gusb
   Evidence: PMID 10191290

69. Beta-Glucuronidase, EC 3.2.1.31
   H2O + alpha-CEHC-glucuronide <-> glucuronate + H+ + 3-carboxy-alpha-chromanol  (lysosome)
   Genes: LOC111658081 or gusb
   Evidence: PMID 10191290, 10690708, 11087858, 11818531

70. Glucuronosyltransferase, EC 2.4.1.17
   UDP-glucuronate + 2-Hydroxyamino-3,8-Dimethylimidazo[4,5-F]Quinoxaline -> H+ + UDP + 2-Hydroxyamino-Meiqx-N2-(Beta-1-Glucosiduronyl)-2-Hydroxyamino-3,8-Dimethylimidazo[4,5-F]Quinoxaline  (cytosol)
   Genes: LOC111666533 or LOC111668760
   Evidence: PMID 10537291

71. Glucuronosyltransferase, EC 2.4.1.17
   UDP-glucuronate + 2-Hydroxyamino-3,8-Dimethylimidazo[4,5-F]Quinoxaline -> H+ + UDP + 2-Hydroxyamino-Meiqx-N2-(Beta-1-Glucosiduronyl)-2-Hydroxyamino-3,8-Dimethylimidazo[4,5-F]Quinoxaline  (endoplasmic reticulum)
   Genes: ENSSLDG00000001681 or ENSSLDG00000001689 or LOC111659137 or LOC111659156 or LOC111666533 or ENSSLDG00000004309 or ENSSLDG00000007780 or LOC111663095 or ugt5g1 or ENSSLDG00000021500 or LOC111668760 or ENSSLDG00000023172 or ENSSLDG00000023178 or LOC111645698
   Evidence: PMID 10537291

72. RE2852C
   3 DHA + 5 H+ + 5 O2- -> 3 10-peroxy-docosahexaenoate + 4 H2O  (cytosol)
   Evidence: PMID 10694406

73. RE3515, EC 1.14.13.30
   3-(Methylthio)Propionate <-> Methanethiol + Acrylate  (cytosol)
   Evidence: PMID 479166

74. P-Cresol Sulfate Formation from P-Cresol
   PAPS + P-Cresol -> PAP + P-Cresol Sulfate  (cytosol)
   Genes: LOC111667157 or LOC111667159 or ENSSLDG00000005295 or LOC111667176 or LOC111651360 or LOC111664175 or sult2st3 or LOC111652851 or sult5a1
   Evidence: PMID 19667173, 22306194

75. Indoxyl Sulfate Formation from Indoxyl
   PAPS + Indoxyl -> PAP + Indoxyl Sulfate  (cytosol)
   Genes: LOC111667157 or LOC111667159 or ENSSLDG00000005295 or LOC111667176 or LOC111651360 or LOC111664175 or sult2st3 or LOC111652851 or sult5a1
   Evidence: PMID 11808865, 12064372, 21343587

76. Band Membrane Protein-Methyltransferase
   SAM + Band Membrane Protein (Universal, Erythrocyte --> 2.1,3,4.1) <-> H+ + SAH + Band Membrane Protein (Methylated, Universal, Erythrocyte -> 2.1,3,4.1)  (cytosol)
   Evidence: PMID 21749716

77. Oxaloacetate Decarboxylase, EC 1.1.1.38, 1.1.1.40, 4.1.1.3
   H+ + OAA -> CO2 + pyruvate  (cytosol)

78. Transport of De-Fuc Form of Pa6, Lysosomal
   de-Fuc form of PA6 (wo peptide linkage) [cytosol] <-> de-Fuc form of PA6 (wo peptide linkage) [lysosome]

79. HMR_10070
   oxidized dithiothreitol + 3-hydroxy-2-methyl-3-phytyl-2,3-dihydronaphthoquinone -> dithiothreitol + 2,3-epoxy-2,3-dihydro-2-methyl-3-phytyl-1,4-naphthoquinone  (cytosol)

80. 2-Deoxyuridine 5-Diphosphate:Oxidized-Thioredoxin 2-Oxidoreductase, EC 1.17.4.1
   dADP + H2O + oxidized thioredoxin -> ADP + thioredoxin  (mitochondria)
   Genes: ((LOC111654831 or rrm2b) and (LOC111653898 or LOC111654130) and txn2) or ((LOC111654831 or rrm2b) and (LOC111653898 or LOC111654130))
   Evidence: PMID 5553404, 5671058

81. NADPH:Oxidized-Thioredoxin Oxidoreductase, EC 1.8.1.9
   NADP+ + thioredoxin -> H+ + NADPH + oxidized thioredoxin  (mitochondria)
   Genes: txnrd2.2
   Evidence: PMID 5553404, 5671058

82. 2-Deoxyuridine 5-Diphosphate:Oxidized-Thioredoxin 2-Oxidoreductase, EC 1.17.4.1
   dGDP + H2O + oxidized thioredoxin -> GDP + thioredoxin  (mitochondria)
   Genes: ((LOC111654831 or rrm2b) and (LOC111653898 or LOC111654130) and txn2) or ((LOC111654831 or rrm2b) and (LOC111653898 or LOC111654130))
   Evidence: PMID 5553404, 5671058

Boundary reactions, extracellular, both ways: PI pool; 12(S)-HHT; 5-S-glutathionyl-L-dopa; 5-S-Cysteinylglycine Dopa; 5-S-cysteinyldopa; Galactosyl Glucosyl Ceramide; GA1; GM1alpha; GM2alpha; Ganglioside Gm1; GM1b; GD1b; GT1b; NADH.

Genes: nae1, ca7, ca6, ca4b, ca5a, ca14, ca4c, ca8, ca4a, LOC111673646, cahz, ca12, cat, LOC111644332, abtb2b, pxdn, mpx, ENSSLDG00000016838, ENSSLDG00000016877, epx, adhfe1, ENSSLDG00000005847, LOC111670222, LOC111670219, ENSSLDG00000009420, LOC111658047, LOC111648304, prune1, LOC111651904, ppa2, LOC111651714, ppa1a, lhpp, ppa1b, tpo, fdxr, ENSSLDG00000002508, LOC111647940, LOC111673048, scd, ENSSLDG00000025564, alpl, ENSSLDG00000007344, LOC111665465, aldh3b1, aldh3a2b, aldh9a1b, aldh1a3, aldh3b4, urod, soat1, soat2, agpat9l, LOC111649139, glb1, LOC111654831, rrm2b, LOC111653898, LOC111654130, txn2, txnrd2.2, acox1, acox3, dld, bckdha, bckdhb, ace2, nln, cnp, cyp21a2, LOC111667407, LOC111657488, LOC111657489, LOC111657487, cpa6, LOC111647748, LOC111655568, tpp1, ENSSLDG00000001681, ENSSLDG00000001689, LOC111659137, LOC111659156, LOC111666533, ENSSLDG00000004309, ENSSLDG00000007780, LOC111663095, ugt5g1, ENSSLDG00000021500, LOC111668760, ENSSLDG00000023172, ENSSLDG00000023178, LOC111645698, ENSSLDG00000000503, LOC111663301, LOC111663275, LOC111645298, kl, LOC111658081, gusb, LOC111667157, LOC111667159, ENSSLDG00000005295, LOC111667176, LOC111651360, LOC111664175, sult2st3, LOC111652851, sult5a1

Subsystem: Miscellaneous